Phospholipid metabolism in Leifsonia xyli subsp. cynodontis DSM 46306

Class: Lipid metabolism. Proteins placed by automatic annotation (unreviewed entries).

Other members. Genes: O159_18560 (U3P8S8), O159_17210 (U3PDX2)
